Lipoic acid metabolism - Desulfonema magnum
KEGG pathway dmm00785
Organism: Desulfonema magnum (Prokaryotes > Bacteria > Thermodesulfobacteriota > Desulfonema)
Projected from a reference pathway through KEGG orthologs, so not all of it need apply to this organism.
Class: Metabolism > Metabolism of cofactors and vitamins

[Lipoic acid biosynthesis, plants and bacteria, octanoyl-ACP => dihydrolipoyl-E2/H (module M00881, complete in this genome)]
(1) Octanoyl-[acp] => [Lipoyl-carrier protein E2]-N6-octanoyl-L-lysine. Octanoyl-[acp] + Lipoyl-carrier protein E2 <=> [Lipoyl-carrier protein E2]-N6-octanoyl-L-lysine + Acyl-carrier protein (R12427, EC 2.3.1.181). Catalysed by lipoyl(octanoyl) transferase: lipA4 (dnm_049800).
(2) [Lipoyl-carrier protein E2]-N6-octanoyl-L-lysine => Enzyme N6-(dihydrolipoyl)lysine. [Lipoyl-carrier protein E2]-N6-octanoyl-L-lysine + [Fe-S] cluster scaffold protein carrying a [4Fe-4S]2+ cluster + 2 S-Adenosyl-L-methionine + 2 Reduced [2Fe-2S] ferredoxin + 8 H+ <=> Enzyme N6-(dihydrolipoyl)lysine + [Fe-S] cluster scaffold protein + 2 Hydrogen sulfide + 4 Fe2+ + 2 L-Methionine + 2 5'-Deoxyadenosine + 2 Oxidized [2Fe-2S] ferredoxin (R12423, EC 2.8.1.8). Catalysed by lipoyl synthase: lipA3 (dnm_048210).
(3) From the substrate of step 1: Octanoyl-[acp] => [Glycine cleavage system H]-N6-octanoyl-L-lysine. Octanoyl-[acp] + Glycine cleavage system H <=> [Glycine cleavage system H]-N6-octanoyl-L-lysine + Acyl-carrier protein (R12428, EC 2.3.1.181). Catalysed by lipoyl(octanoyl) transferase: lipA4.
(4) [Glycine cleavage system H]-N6-octanoyl-L-lysine => Dihydrolipoylprotein. [Glycine cleavage system H]-N6-octanoyl-L-lysine + [Fe-S] cluster scaffold protein carrying a [4Fe-4S]2+ cluster + 2 S-Adenosyl-L-methionine + 2 Reduced [2Fe-2S] ferredoxin + 8 H+ <=> Dihydrolipoylprotein + [Fe-S] cluster scaffold protein + 2 Hydrogen sulfide + 4 Fe2+ + 2 L-Methionine + 2 5'-Deoxyadenosine + 2 Oxidized [2Fe-2S] ferredoxin (R12424, EC 2.8.1.8). Catalysed by lipoyl synthase: lipA3.

[Glycine cleavage system (module M00621, complete in this genome)]
(1) Glycine + Lipoylprotein <=> [Protein]-S8-aminomethyldihydrolipoyllysine + CO2 (R03425, EC 1.4.4.2). Catalysed by glycine cleavage system P protein (glycine dehydrogenase) subunit 1: gcvPA (dnm_049830); glycine cleavage system P protein (glycine dehydrogenase) subunit 2: gcvPB (dnm_049820).
(2) [Protein]-S8-aminomethyldihydrolipoyllysine + Tetrahydrofolate <=> Dihydrolipoylprotein + 5,10-Methylenetetrahydrofolate + Ammonia (R04125, EC 2.1.2.10). Catalysed by glycine cleavage system T protein (aminomethyltransferase): gcvT (dnm_067580).
(3) Dihydrolipoylprotein <=> Lipoylprotein. Dihydrolipoylprotein + NAD+ <=> Lipoylprotein + NADH + H+ (R03815, EC 1.8.1.4). Catalysed by dihydrolipoyl dehydrogenase: lpdA (dnm_035360), ipdA (dnm_064090).
(4) From the substrate of step 2: Glycine + Tetrahydrofolate => Ammonia + 5,10-Methylenetetrahydrofolate. Glycine + Tetrahydrofolate + NAD+ <=> 5,10-Methylenetetrahydrofolate + Ammonia + CO2 + NADH + H+ (R01221, EC 1.4.1.27). Catalysed by glycine cleavage system P protein (glycine dehydrogenase) subunit 1: gcvPA; glycine cleavage system P protein (glycine dehydrogenase) subunit 2: gcvPB; dihydrolipoyl dehydrogenase: lpdA, ipdA; glycine cleavage system T protein (aminomethyltransferase): gcvT; glycine cleavage system H protein: gcvH (dnm_049840).

[Further reactions]
  Enzyme N6-(dihydrolipoyl)lysine <=> Enzyme N6-(lipoyl)lysine. Enzyme N6-(dihydrolipoyl)lysine + NAD+ <=> Enzyme N6-(lipoyl)lysine + NADH + H+ (R07618, EC 1.8.1.4). Catalysed by dihydrolipoyl dehydrogenase: lpdA, ipdA.
  2-Oxoglutarate + Thiamin diphosphate => 3-Carboxy-1-hydroxypropyl-ThPP. 2-Oxoglutarate + Thiamin diphosphate <=> 3-Carboxy-1-hydroxypropyl-ThPP + CO2 (R00621, EC 1.2.4.2). Catalysed by multifunctional 2-oxoglutarate metabolism enzyme: sucA (dnm_035380).
  3-Carboxy-1-hydroxypropyl-ThPP + Enzyme N6-(lipoyl)lysine <=> [Dihydrolipoyllysine-residue succinyltransferase] S-succinyldihydrolipoyllysine + Thiamin diphosphate (R03316, EC 1.2.4.2). Catalysed by multifunctional 2-oxoglutarate metabolism enzyme: sucA.
  [Dihydrolipoyllysine-residue succinyltransferase] S-glutaryldihydrolipoyllysine => Enzyme N6-(dihydrolipoyl)lysine + Glutaryl-CoA. Glutaryl-CoA + Enzyme N6-(dihydrolipoyl)lysine <=> CoA + [Dihydrolipoyllysine-residue succinyltransferase] S-glutaryldihydrolipoyllysine (R02571, EC 2.3.1.61). Catalysed by 2-oxoglutarate dehydrogenase E2 component (dihydrolipoamide succinyltransferase): sucB (dnm_035370).
  [Dihydrolipoyllysine-residue succinyltransferase] S-succinyldihydrolipoyllysine => Succinyl-CoA + Enzyme N6-(dihydrolipoyl)lysine. Succinyl-CoA + Enzyme N6-(dihydrolipoyl)lysine <=> CoA + [Dihydrolipoyllysine-residue succinyltransferase] S-succinyldihydrolipoyllysine (R02570, EC 2.3.1.61). Catalysed by 2-oxoglutarate dehydrogenase E2 component (dihydrolipoamide succinyltransferase): sucB; multifunctional 2-oxoglutarate metabolism enzyme: sucA.

[Modules complete in this genome]
  Glycine cleavage system (M00621)
  Pyruvate oxidation, pyruvate => acetyl-CoA (M00307)
  Lipoic acid biosynthesis, plants and bacteria, octanoyl-ACP => dihydrolipoyl-E2/H (M00881)
